Lipoprotein biosynthesis (diacylglyceryl transfer) in Leptospirillum ferriphilum YSK

Class: Protein modification. Proteins placed by automatic annotation (unreviewed entries).

Member: phosphatidylglycerol--prolipoprotein diacylglyceryl transferase (EC 2.5.1.145). Genes: lgt (Y981_07035, A0A059XZE4)
  L-cysteinyl-[prolipoprotein] + a 1,2-diacyl-sn-glycero-3-phospho-(1'-sn-glycerol) = an S-1,2-diacyl-sn-glyceryl-L-cysteinyl-[prolipoprotein] + sn-glycerol 1-phosphate + H(+) [RHEA:56712]
